L-threonine biosynthesis in Crenobacter caeni

Class: Amino-acid biosynthesis. Proteins placed by automatic annotation (unreviewed entries).

Sub-pathway: L-threonine from L-aspartate
Step 1 of 5: aspartate kinase (EC 2.7.2.4). Genes: GZH52_13740 (A0A6B2KV01)
  L-aspartate + ATP = 4-phospho-L-aspartate + ADP [RHEA:23776]
Step 2 of 5: aspartate-semialdehyde dehydrogenase (EC 1.2.1.11). Genes: asd (GZH52_09880, A0A6B2KS70)
  L-aspartate 4-semialdehyde + phosphate + NADP(+) = 4-phospho-L-aspartate + NADPH + H(+) [RHEA:24284]
Step 4 of 5: homoserine kinase (EC 2.7.1.39). Genes: thrB (GZH52_11895, A0A6B2KTB2)
  L-homoserine + ATP = O-phospho-L-homoserine + ADP + H(+) [RHEA:13985]
Step 5 of 5: threonine synthase (EC 4.2.3.1). Genes: GZH52_15700 (A0A6B2KVT8)
  O-phospho-L-homoserine + H2O = L-threonine + phosphate [RHEA:10840]

Not placed at a step:
Other members. Genes: GZH52_15690 (A0A6B2KVE1)
